A KEGG organism pathway
Organism: Acropora millepora (Eukaryotes > Animals > other Eumetazoa > Cnidarians)
Derived from the reference map by orthology, which does not show that the pathway is active here.

Reaction sequence 1:
(1) Propanoyl-CoA => (S)-Methylmalonyl-CoA. ATP + Propanoyl-CoA + HCO3- <=> ADP + Orthophosphate + (S)-Methylmalonyl-CoA (R01859, EC 6.4.1.3). Catalysed by propionyl-CoA carboxylase alpha subunit: 114954083; propionyl-CoA carboxylase beta subunit: 114951751.
(2) (S)-Methylmalonyl-CoA <=> (R)-Methylmalonyl-CoA. (R)-Methylmalonyl-CoA <=> (S)-Methylmalonyl-CoA (R02765, EC 5.1.99.1). Catalysed by methylmalonyl-CoA/ethylmalonyl-CoA epimerase: 114961881.
(3) (R)-Methylmalonyl-CoA <=> Succinyl-CoA (R00833, EC 5.4.99.2). Catalysed by methylmalonyl-CoA mutase: 114965037.

Reaction sequence 2:
(1) L-Leucine <=> 4-Methyl-2-oxopentanoate. L-Leucine + 2-Oxoglutarate <=> 4-Methyl-2-oxopentanoate + L-Glutamate (R01090, EC 2.6.1.42). Catalysed by branched-chain amino acid aminotransferase: 114974567.
(2) 4-Methyl-2-oxopentanoate + Enzyme N6-(lipoyl)lysine => [Dihydrolipoyllysine-residue (2-methylpropanoyl)transferase] S-(3-methylbutanoyl)dihydrolipoyllysine. 4-Methyl-2-oxopentanoate + Thiamin diphosphate <=> 3-Methyl-1-hydroxybutyl-ThPP + CO2 (R07601, EC 1.2.4.4). Catalysed by 2-oxoisovalerate dehydrogenase E1 component subunit alpha: 114956585; 2-oxoisovalerate dehydrogenase E1 component subunit beta: 114954656. Then: 3-Methyl-1-hydroxybutyl-ThPP + Enzyme N6-(lipoyl)lysine <=> [Dihydrolipoyllysine-residue (2-methylpropanoyl)transferase] S-(3-methylbutanoyl)dihydrolipoyllysine + Thiamin diphosphate (R07602, EC 1.2.4.4). Catalysed by 2-oxoisovalerate dehydrogenase E1 component subunit alpha: 114956585; 2-oxoisovalerate dehydrogenase E1 component subunit beta: 114954656.
(3) [Dihydrolipoyllysine-residue (2-methylpropanoyl)transferase] S-(3-methylbutanoyl)dihydrolipoyllysine => 3-Methylbutanoyl-CoA + Enzyme N6-(dihydrolipoyl)lysine. 3-Methylbutanoyl-CoA + Enzyme N6-(dihydrolipoyl)lysine <=> CoA + [Dihydrolipoyllysine-residue (2-methylpropanoyl)transferase] S-(3-methylbutanoyl)dihydrolipoyllysine (R04097, EC 2.3.1.168). Catalysed by 2-oxoisovalerate dehydrogenase E2 component (dihydrolipoyl transacylase): 114972676.
(4) Enzyme N6-(dihydrolipoyl)lysine => Enzyme N6-(lipoyl)lysine. Enzyme N6-(dihydrolipoyl)lysine + NAD+ <=> Enzyme N6-(lipoyl)lysine + NADH + H+ (R07618, EC 1.8.1.4). Catalysed by dihydrolipoyl dehydrogenase: 114947985.
(5) From the product of step 3: 3-Methylbutanoyl-CoA => 3-Methylcrotonyl-CoA. 3-Methylbutanoyl-CoA + FAD <=> 3-Methylcrotonyl-CoA + FADH2 (R04095, EC 1.3.8.4, 1.3.8.7). Catalysed by acyl-CoA dehydrogenase: 114961177; isovaleryl-CoA dehydrogenase: 114948724.
(6) 3-Methylcrotonyl-CoA => 3-Methylglutaconyl-CoA. ATP + 3-Methylcrotonyl-CoA + HCO3- <=> ADP + Orthophosphate + 3-Methylglutaconyl-CoA (R04138, EC 6.4.1.4). Catalysed by 3-methylcrotonyl-CoA carboxylase beta subunit: 114956477, 114976205, 114976209.
(7) 3-Methylglutaconyl-CoA <=> (S)-3-Hydroxy-3-methylglutaryl-CoA. (S)-3-Hydroxy-3-methylglutaryl-CoA <=> 3-Methylglutaconyl-CoA + H2O (R02085, EC 4.2.1.18). Catalysed by methylglutaconyl-CoA hydratase: 114972853.
(8) (S)-3-Hydroxy-3-methylglutaryl-CoA => Acetoacetate. (S)-3-Hydroxy-3-methylglutaryl-CoA <=> Acetyl-CoA + Acetoacetate (R01360, EC 4.1.3.4). Catalysed by hydroxymethylglutaryl-CoA lyase: 114970549.

Further reactions:
3-Methyl-2-oxobutanoic acid + Thiamin diphosphate => 2-Methyl-1-hydroxypropyl-ThPP. 3-Methyl-2-oxobutanoic acid + Thiamin diphosphate <=> 2-Methyl-1-hydroxypropyl-ThPP + CO2 (R07599, EC 1.2.4.4). Catalysed by 2-oxoisovalerate dehydrogenase E1 component subunit alpha: 114956585; 2-oxoisovalerate dehydrogenase E1 component subunit beta: 114954656.
2-Methyl-1-hydroxypropyl-ThPP + Enzyme N6-(lipoyl)lysine <=> [Dihydrolipoyllysine-residue (2-methylpropanoyl)transferase] S-(2-methylpropanoyl)dihydrolipoyllysine + Thiamin diphosphate (R07600, EC 1.2.4.4). Catalysed by 2-oxoisovalerate dehydrogenase E1 component subunit alpha: 114956585; 2-oxoisovalerate dehydrogenase E1 component subunit beta: 114954656.
(S)-3-Methyl-2-oxopentanoic acid + Thiamin diphosphate => 2-Methyl-1-hydroxybutyl-ThPP. (S)-3-Methyl-2-oxopentanoic acid + Thiamin diphosphate <=> 2-Methyl-1-hydroxybutyl-ThPP + CO2 (R07603, EC 1.2.4.4). Catalysed by 2-oxoisovalerate dehydrogenase E1 component subunit alpha: 114956585; 2-oxoisovalerate dehydrogenase E1 component subunit beta: 114954656.
Enzyme N6-(lipoyl)lysine + 2-Methyl-1-hydroxybutyl-ThPP => [Dihydrolipoyllysine-residue (2-methylpropanoyl)transferase] S-(2-methylbutanoyl)dihydrolipoyllysine + Thiamin diphosphate. 2-Methyl-1-hydroxybutyl-ThPP + Enzyme N6-(lipoyl)lysine <=> [Dihydrolipoyllysine-residue (2-methylpropanoyl)transferase] S-(2-methylbutanoyl)dihydrolipoyllysine + Thiamin diphosphate (R07604, EC 1.2.4.4). Catalysed by 2-oxoisovalerate dehydrogenase E1 component subunit alpha: 114956585; 2-oxoisovalerate dehydrogenase E1 component subunit beta: 114954656.
[Dihydrolipoyllysine-residue (2-methylpropanoyl)transferase] S-(2-methylbutanoyl)dihydrolipoyllysine => (S)-2-Methylbutanoyl-CoA + Enzyme N6-(dihydrolipoyl)lysine. (S)-2-Methylbutanoyl-CoA + Enzyme N6-(dihydrolipoyl)lysine <=> CoA + [Dihydrolipoyllysine-residue (2-methylpropanoyl)transferase] S-(2-methylbutanoyl)dihydrolipoyllysine (R03174, EC 2.3.1.168). Catalysed by 2-oxoisovalerate dehydrogenase E2 component (dihydrolipoyl transacylase): 114972676.
(S)-2-Methylbutanoyl-CoA => 2-Methylbut-2-enoyl-CoA. (S)-2-Methylbutanoyl-CoA + Acceptor <=> 2-Methylbut-2-enoyl-CoA + Reduced acceptor (R03172, EC 1.3.8.1, 1.3.8.5, 1.3.8.7). Catalysed by butyryl-CoA dehydrogenase: 114968570; acyl-CoA dehydrogenase: 114961177; short-chain 2-methylacyl-CoA dehydrogenase: 114958115, 122952983.
2-Methylbut-2-enoyl-CoA => (2S,3S)-3-Hydroxy-2-methylbutanoyl-CoA. (2S,3S)-3-Hydroxy-2-methylbutanoyl-CoA <=> 2-Methylbut-2-enoyl-CoA + H2O (R04204, EC 4.2.1.17). Catalysed by enoyl-CoA hydratase: 114964711, 122947009, 122947491, 122964693; enoyl-CoA hydratase / long-chain 3-hydroxyacyl-CoA dehydrogenase: 114957985.
(2S,3S)-3-Hydroxy-2-methylbutanoyl-CoA <=> 2-Methylacetoacetyl-CoA. (2S,3S)-3-Hydroxy-2-methylbutanoyl-CoA + NAD+ <=> 2-Methylacetoacetyl-CoA + NADH + H+ (R04203, EC 1.1.1.178, 1.1.1.35). Catalysed by 3-hydroxyacyl-CoA dehydrogenase: 114963753; 3-hydroxyacyl-CoA dehydrogenase / 3-hydroxy-2-methylbutyryl-CoA dehydrogenase: 114960870.
2-Methylacetoacetyl-CoA => Propanoyl-CoA + Acetyl-CoA. Propanoyl-CoA + Acetyl-CoA <=> CoA + 2-Methylacetoacetyl-CoA (R00927, EC 2.3.1.16). Catalysed by acetyl-CoA acyltransferase 2: 114977314; acetyl-CoA acyltransferase: 114960382.
Acetyl-CoA <=> Acetoacetyl-CoA. 2 Acetyl-CoA <=> CoA + Acetoacetyl-CoA (R00238, EC 2.3.1.16, 2.3.1.9). Catalysed by acetyl-CoA C-acetyltransferase: 114954665, 114959648; acetyl-CoA acyltransferase 2: 114977314; acetyl-CoA acyltransferase: 114960382.
Acetyl-CoA + Acetoacetyl-CoA => (S)-3-Hydroxy-3-methylglutaryl-CoA. (S)-3-Hydroxy-3-methylglutaryl-CoA + CoA <=> Acetyl-CoA + H2O + Acetoacetyl-CoA (R01978, EC 2.3.3.10). Catalysed by hydroxymethylglutaryl-CoA synthase: 114976927.
[Dihydrolipoyllysine-residue (2-methylpropanoyl)transferase] S-(2-methylpropanoyl)dihydrolipoyllysine => 2-Methylpropanoyl-CoA + Enzyme N6-(dihydrolipoyl)lysine. 2-Methylpropanoyl-CoA + Enzyme N6-(dihydrolipoyl)lysine <=> CoA + [Dihydrolipoyllysine-residue (2-methylpropanoyl)transferase] S-(2-methylpropanoyl)dihydrolipoyllysine (R02662, EC 2.3.1.168). Catalysed by 2-oxoisovalerate dehydrogenase E2 component (dihydrolipoyl transacylase): 114972676.
2-Methylpropanoyl-CoA => 2-Methylprop-2-enoyl-CoA. 2-Methylpropanoyl-CoA + Acceptor <=> 2-Methylprop-2-enoyl-CoA + Reduced acceptor (R02661, EC 1.3.8.1, 1.3.8.5, 1.3.8.7). Catalysed by butyryl-CoA dehydrogenase: 114968570; acyl-CoA dehydrogenase: 114961177; short-chain 2-methylacyl-CoA dehydrogenase: 114958115, 122952983.
2-Methylprop-2-enoyl-CoA => (S)-3-Hydroxyisobutyryl-CoA. 2-Methylprop-2-enoyl-CoA + H2O <=> (S)-3-Hydroxyisobutyryl-CoA (R04224, EC 4.2.1.17). Catalysed by enoyl-CoA hydratase: 114964711, 122947009, 122947491, 122964693; enoyl-CoA hydratase / long-chain 3-hydroxyacyl-CoA dehydrogenase: 114957985.
(S)-3-Hydroxyisobutyryl-CoA => (S)-3-Hydroxyisobutyrate. (S)-3-Hydroxyisobutyryl-CoA + H2O <=> CoA + (S)-3-Hydroxyisobutyrate (R05064, EC 3.1.2.4). Catalysed by 3-hydroxyisobutyryl-CoA hydrolase: 114964886, 122961239.
(S)-3-Hydroxyisobutyrate <=> (S)-Methylmalonate semialdehyde. (S)-3-Hydroxyisobutyrate + NAD+ <=> (S)-Methylmalonate semialdehyde + NADH + H+ (R05066, EC 1.1.1.31). Catalysed by 3-hydroxyisobutyrate dehydrogenase: 114977840.
(S)-Methylmalonate semialdehyde => Methylmalonate. (S)-Methylmalonate semialdehyde + NAD+ + H2O <=> Methylmalonate + NADH + H+ (R03869, EC 1.2.1.3). Catalysed by aldehyde dehydrogenase (NAD+): 114946847, 114949729, 114976551; aldehyde dehydrogenase family 9 member A1: 114969260; aldehyde dehydrogenase family 7 member A1: 114950886.
Methylmalonate => (R)-Methylmalonyl-CoA. Methylmalonate + CoA + ATP <=> (R)-Methylmalonyl-CoA + AMP + Diphosphate (R03383, EC 6.2.1.-). Catalysed by malonyl-CoA/methylmalonyl-CoA synthetase: 114969610.
3-Methylcrotonyl-CoA <=> 3-Hydroxyisovaleryl-CoA. 3-Hydroxyisovaleryl-CoA <=> 3-Methylcrotonyl-CoA + H2O (R04137, EC 4.2.1.17). Catalysed by enoyl-CoA hydratase: 114964711, 122947009, 122947491, 122964693; enoyl-CoA hydratase / long-chain 3-hydroxyacyl-CoA dehydrogenase: 114957985.
Acetoacetate <=> Acetoacetyl-CoA. Succinyl-CoA + Acetoacetate <=> Succinate + Acetoacetyl-CoA (R00410, EC 2.8.3.5). Catalysed by 3-oxoacid CoA-transferase: 114952906.
Acetoacetate => Acetoacetyl-CoA. ATP + Acetoacetate + CoA <=> AMP + Diphosphate + Acetoacetyl-CoA (R01357, EC 6.2.1.16). Catalysed by acetoacetyl-CoA synthetase: 114960193.
L-Valine <=> 3-Methyl-2-oxobutanoic acid. L-Valine + 2-Oxoglutarate <=> 3-Methyl-2-oxobutanoic acid + L-Glutamate (R01214, EC 2.6.1.42). Catalysed by branched-chain amino acid aminotransferase: 114974567.
(R)-3-Amino-2-methylpropanoate <=> 2-Methyl-3-oxopropanoate. (R)-3-Amino-2-methylpropanoate + Pyruvate <=> 2-Methyl-3-oxopropanoate + L-Alanine (R02050, EC 2.6.1.40). Catalysed by alanine-glyoxylate transaminase / (R)-3-amino-2-methylpropionate-pyruvate transaminase: 114958147.
2-Methyl-3-oxopropanoate => Propanoyl-CoA. 2-Methyl-3-oxopropanoate + CoA + NAD+ <=> Propanoyl-CoA + CO2 + NADH + H+ (R00922, EC 1.2.1.27). Catalysed by malonate-semialdehyde dehydrogenase (acetylating) / methylmalonate-semialdehyde dehydrogenase: 114975327.
L-Isoleucine <=> (S)-3-Methyl-2-oxopentanoic acid. L-Isoleucine + 2-Oxoglutarate <=> (S)-3-Methyl-2-oxopentanoic acid + L-Glutamate (R02199, EC 2.6.1.42). Catalysed by branched-chain amino acid aminotransferase: 114974567.
L-3-Aminoisobutanoate <=> (S)-Methylmalonate semialdehyde. L-3-Aminoisobutanoate + 2-Oxoglutarate <=> (S)-Methylmalonate semialdehyde + L-Glutamate (R04188, EC 2.6.1.22). Catalysed by 4-aminobutyrate aminotransferase / (S)-3-amino-2-methylpropionate transaminase: 114947523.

This pathway is Valine, leucine and isoleucine degradation - Acropora millepora.
KEGG pathway amil00280
Class: Metabolism > Amino acid metabolism

Modules complete in this genome:
Propanoyl-CoA metabolism, propanoyl-CoA => succinyl-CoA (M00741)
